# Predicted complex KIAA1191-PKD1L2
Organism: Homo sapiens
Complex Portal accession: CPX-13336

Components:
1. PKD1L2 (Polycystin-1-like protein 2, UniProt Q7Z442)
2. KIAA1191 (Putative monooxygenase p33MONOX, UniProt Q96A73)

hu.MAP: huMAP3_03908.1
Evidence: machine learning method evidence used in automatic assertion (ECO:0008004)